Regulon: SHP2 targets
Species: Arabidopsis thaliana
Database: PlantRegMap
Transcription factor gene: AT2G42830

Targets from ChIP-seq or literature (2):
IND, ALC
